Organism: Trifolium pratense
Source: MapMan bin assignment (PLAZA 5.0)

L-galactose biosynthesis pathway (11):
TPR.G10322 TPR.G1153 TPR.G12863 TPR.G16873 TPR.G25856 TPR.G30454 TPR.G36420 TPR.G4387 TPR.G6930 TPR.G8835 TPR.G9701

L-gulose and D-gluconorate biosynthesis pathways (2):
TPR.G24540, TPR.G8683

Transporter (3):
TPR.G16548, TPR.G13286, TPR.G37755

MapMan bin: Redox homeostasis > ascorbate-based redox regulation > ascorbate metabolism
Identifier: 10.5.6
Parent bin: Redox homeostasis > ascorbate-based redox regulation
Child terms with annotated genes: Redox homeostasis > ascorbate-based redox regulation > ascorbate metabolism > L-galactose biosynthesis pathway (11); Redox homeostasis > ascorbate-based redox regulation > ascorbate metabolism > L-gulose and D-gluconorate biosynthesis pathways (2); Redox homeostasis > ascorbate-based redox regulation > ascorbate metabolism > ascorbate transporter (3)
